Triacylglycerol biosynthesis in Pseudonocardia thermophila

Class: Glycerolipid metabolism. Proteins placed by automatic annotation (unreviewed entries).

Member: diacylglycerol O-acyltransferase (EC 2.3.1.20). Genes: SAMN05443637_10598 (A0A1M6RPT4), SAMN05443637_10897 (A0A1M6TKF3), SAMN05443637_1096 (A0A1M6TXG2)
  an acyl-CoA + a 1,2-diacyl-sn-glycerol = a triacyl-sn-glycerol + CoA [RHEA:10868]
